IMP biosynthesis via salvage pathway in Modestobacter italicus

Class: Purine metabolism. Proteins placed by automatic annotation (unreviewed entries).

Sub-pathway: IMP from hypoxanthine
Step 1 of 1: hypoxanthine phosphoribosyltransferase (EC 2.4.2.8). Genes: hpt (MODMU_0725, I4ES15)
  IMP + diphosphate = hypoxanthine + 5-phospho-alpha-D-ribose 1-diphosphate [RHEA:17973]
  GMP + diphosphate = guanine + 5-phospho-alpha-D-ribose 1-diphosphate [RHEA:25424]
